Organism: Pseudonocardia asaccharolytica DSM 44247 = NBRC 16224. Proteins placed by automatic annotation (unreviewed entries).

Sub-pathway: carbamoyl phosphate from L-arginine
Step 1 of 2: arginine deiminase (EC 3.5.3.6). Genes: arcA (PA7_28740, A0A511D2X9)
  L-arginine + H2O = L-citrulline + NH4(+) [RHEA:19597]

Pathway: L-arginine degradation via ADI pathway (amino-acid degradation) in Pseudonocardia asaccharolytica DSM 44247 = NBRC 16224.
